Organism: Erigeron canadensis
Source: MapMan bin assignment (PLAZA 5.0)

Genes assigned to this bin (4):
ECA232G3828, ECA232G4893, ECA246G0586, ECA247G3542

MapMan bin: Cytoskeleton organisation > microtubular network > Kinesin microtubule-based motor protein activities > motor protein (Kinesin-4)
Identifier: 20.1.3.3
Parent bin: Cytoskeleton organisation > microtubular network > Kinesin microtubule-based motor protein activities
